Zosma1077g00030 targets (part 2 of 2)
Zostera marina, PlantRegMap

Method: promoter scan with the factor's binding motif, no further support

Genes with the motif in their promoter, continued:
Zosma29g00070 Zosma29g00100 Zosma29g00120 Zosma29g00280 Zosma29g00340 Zosma29g00350 Zosma29g00400 Zosma29g00440 Zosma29g00450 Zosma29g00510 Zosma29g00520 Zosma29g00530 Zosma29g00540 Zosma29g00850 Zosma29g01000 Zosma29g01040 Zosma29g01050 Zosma29g01100 Zosma29g01420 Zosma29g01560 Zosma29g01650 Zosma29g01660 Zosma29g01750 Zosma2g00160 Zosma2g00210
Zosma2g00260 Zosma2g00280 Zosma2g00290 Zosma2g00400 Zosma2g00410 Zosma2g00490 Zosma2g00630 Zosma2g00660 Zosma2g00770 Zosma2g00780 Zosma2g00800 Zosma2g00840 Zosma2g00870 Zosma2g00910 Zosma2g00920 Zosma2g00990 Zosma2g01000 Zosma2g01010 Zosma2g01090 Zosma2g01140 Zosma2g01180 Zosma2g01210 Zosma2g01310 Zosma2g01450 Zosma2g01470
Zosma2g01660 Zosma2g01680 Zosma2g01690 Zosma2g01850 Zosma2g01910 Zosma2g01920 Zosma2g01930 Zosma2g01980 Zosma2g02050 Zosma2g02080 Zosma2g02100 Zosma2g02260 Zosma2g02270 Zosma2g02330 Zosma2g02340 Zosma2g02360 Zosma2g02370 Zosma2g02420 Zosma2g02490 Zosma2g02510 Zosma2g02540 Zosma2g02560 Zosma2g02600 Zosma2g02610 Zosma2g02670
Zosma2g02680 Zosma2g02690 Zosma2g02780 Zosma2g02790 Zosma2g02910 Zosma2g02950 Zosma2g03140 Zosma2g03230 Zosma2g03240 Zosma2g03300 Zosma2g03310 Zosma2g03320 Zosma2g03340 Zosma2g03420 Zosma2g03570 Zosma2g03580 Zosma2g03670 Zosma301g00020 Zosma302g00060 Zosma303g00060 Zosma303g00070 Zosma303g00110 Zosma303g00120 Zosma303g00130 Zosma303g00140
Zosma303g00160 Zosma303g00190 Zosma304g00090 Zosma304g00110 Zosma304g00120 Zosma305g00030 Zosma305g00120 Zosma305g00160 Zosma306g00010 Zosma306g00140 Zosma306g00200 Zosma307g00010 Zosma307g00150 Zosma307g00180 Zosma307g00190 Zosma307g00240 Zosma307g00250 Zosma307g00280 Zosma308g00030 Zosma309g00050 Zosma309g00090 Zosma30g00010 Zosma30g00060 Zosma30g00090 Zosma30g00120
Zosma30g00140 Zosma30g00180 Zosma30g00280 Zosma30g00290 Zosma30g00420 Zosma30g00520 Zosma30g00530 Zosma30g00590 Zosma30g00600 Zosma30g00660 Zosma30g00680 Zosma30g00850 Zosma30g00880 Zosma30g00980 Zosma30g01140 Zosma30g01170 Zosma30g01190 Zosma30g01230 Zosma3108g00010 Zosma310g00100 Zosma310g00110 Zosma310g00150 Zosma310g00190 Zosma311g00010 Zosma312g00030
Zosma312g00070 Zosma313g00020 Zosma313g00030 Zosma313g00040 Zosma313g00120 Zosma313g00150 Zosma313g00200 Zosma313g00250 Zosma314g00010 Zosma314g00090 Zosma314g00180 Zosma317g00050 Zosma317g00070 Zosma317g00090 Zosma317g00140 Zosma318g00080 Zosma318g00100 Zosma319g00050 Zosma31g00030 Zosma31g00040 Zosma31g00060 Zosma31g00070 Zosma31g00090 Zosma31g00170 Zosma31g00200
Zosma31g00230 Zosma31g00280 Zosma31g00380 Zosma31g00470 Zosma31g00620 Zosma31g00670 Zosma31g00710 Zosma31g00770 Zosma31g00800 Zosma31g00870 Zosma31g00880 Zosma31g00920 Zosma31g01000 Zosma31g01040 Zosma31g01060 Zosma31g01120 Zosma31g01140 Zosma31g01150 Zosma31g01250 Zosma31g01300 Zosma31g01340 Zosma31g01350 Zosma31g01430 Zosma31g01510 Zosma31g01570
Zosma320g00030 Zosma320g00040 Zosma320g00100 Zosma320g00140 Zosma322g00020 Zosma322g00030 Zosma323g00010 Zosma324g00030 Zosma324g00070 Zosma324g00160 Zosma324g00260 Zosma325g00010 Zosma327g00030 Zosma327g00080 Zosma328g00040 Zosma32g00120 Zosma32g00190 Zosma32g00200 Zosma32g00210 Zosma32g00240 Zosma32g00340 Zosma32g00450 Zosma32g00560 Zosma32g00580 Zosma32g00620
Zosma32g00700 Zosma32g00720 Zosma32g00810 Zosma32g00860 Zosma32g00900 Zosma32g00920 Zosma32g00930 Zosma32g00970 Zosma330g00070 Zosma331g00030 Zosma331g00100 Zosma334g00040 Zosma334g00060 Zosma335g00020 Zosma337g00010 Zosma338g00010 Zosma338g00120 Zosma339g00020 Zosma339g00060 Zosma33g00010 Zosma33g00050 Zosma33g00100 Zosma33g00350 Zosma33g00360 Zosma33g00390
Zosma33g00410 Zosma33g00420 Zosma33g00460 Zosma33g00480 Zosma33g00610 Zosma33g00710 Zosma33g00790 Zosma33g00920 Zosma33g00930 Zosma33g00980 Zosma33g01040 Zosma33g01350 Zosma340g00180 Zosma342g00040 Zosma342g00060 Zosma342g00090 Zosma342g00100 Zosma342g00220 Zosma343g00020 Zosma344g00040 Zosma345g00070 Zosma345g00110 Zosma345g00130 Zosma345g00160 Zosma349g00010
Zosma349g00110 Zosma34g00120 Zosma34g00150 Zosma34g00170 Zosma34g00200 Zosma34g00240 Zosma34g00300 Zosma34g00320 Zosma34g00420 Zosma34g00530 Zosma34g00580 Zosma34g00650 Zosma34g00660 Zosma34g00680 Zosma34g00700 Zosma34g00770 Zosma34g00780 Zosma34g00810 Zosma34g00830 Zosma34g00900 Zosma34g00930 Zosma34g01110 Zosma34g01130 Zosma34g01320 Zosma350g00040
Zosma351g00170 Zosma351g00180 Zosma356g00110 Zosma356g00190 Zosma357g00030 Zosma357g00070 Zosma35g00010 Zosma35g00030 Zosma35g00120 Zosma35g00170 Zosma35g00180 Zosma35g00190 Zosma35g00220 Zosma35g00310 Zosma35g00320 Zosma35g00340 Zosma35g00350 Zosma35g00400 Zosma35g00420 Zosma35g00430 Zosma35g00520 Zosma35g00540 Zosma35g00550 Zosma35g00570 Zosma35g00580
Zosma35g00600 Zosma35g00640 Zosma35g00650 Zosma35g00730 Zosma35g00780 Zosma35g00800 Zosma35g00840 Zosma35g00880 Zosma360g00070 Zosma361g00090 Zosma361g00140 Zosma366g00100 Zosma367g00010 Zosma367g00020 Zosma367g00040 Zosma367g00060 Zosma367g00080 Zosma36g00100 Zosma36g00150 Zosma36g00270 Zosma36g00310 Zosma36g00340 Zosma36g00380 Zosma36g00400 Zosma36g00410
Zosma36g00450 Zosma36g00560 Zosma36g00640 Zosma36g00660 Zosma36g00690 Zosma36g00700 Zosma36g00770 Zosma36g00790 Zosma36g00800 Zosma36g00810 Zosma370g00010 Zosma373g00050 Zosma373g00120 Zosma373g00140 Zosma373g00150 Zosma373g00200 Zosma373g00270 Zosma374g00060 Zosma374g00160 Zosma374g00180 Zosma375g00060 Zosma375g00090 Zosma375g00190 Zosma375g00240 Zosma376g00070
Zosma376g00090 Zosma376g00150 Zosma377g00010 Zosma377g00050 Zosma378g00040 Zosma379g00040 Zosma379g00050 Zosma379g00070 Zosma379g00080 Zosma379g00100 Zosma379g00120 Zosma379g00130 Zosma379g00180 Zosma37g00030 Zosma37g00110 Zosma37g00170 Zosma37g00200 Zosma37g00220 Zosma37g00360 Zosma37g00410 Zosma37g00440 Zosma37g00550 Zosma37g00620 Zosma37g00640 Zosma37g00650
Zosma37g00730 Zosma37g00750 Zosma37g00820 Zosma37g00830 Zosma37g00920 Zosma37g01150 Zosma37g01160 Zosma37g01180 Zosma37g01190 Zosma37g01200 Zosma37g01220 Zosma37g01430 Zosma37g01470 Zosma381g00020 Zosma381g00030 Zosma381g00040 Zosma381g00070 Zosma381g00090 Zosma381g00190 Zosma383g00020 Zosma383g00030 Zosma383g00110 Zosma385g00080 Zosma388g00020 Zosma388g00060
Zosma388g00070 Zosma388g00120 Zosma389g00100 Zosma389g00150 Zosma389g00160 Zosma38g00040 Zosma38g00070 Zosma38g00110 Zosma38g00130 Zosma38g00190 Zosma38g00220 Zosma38g00230 Zosma38g00260 Zosma38g00310 Zosma38g00320 Zosma38g00380 Zosma38g00440 Zosma38g00450 Zosma38g00480 Zosma38g00590 Zosma38g00640 Zosma38g00700 Zosma38g00740 Zosma38g00920 Zosma38g00960
Zosma38g01140 Zosma38g01160 Zosma38g01270 Zosma38g01290 Zosma38g01370 Zosma391g00060 Zosma391g00070 Zosma391g00080 Zosma391g00140 Zosma391g00150 Zosma391g00180 Zosma393g00030 Zosma393g00070 Zosma393g00090 Zosma393g00100 Zosma393g00160 Zosma393g00170 Zosma393g00190 Zosma395g00020 Zosma395g00050 Zosma396g00010 Zosma397g00040 Zosma397g00070 Zosma397g00140 Zosma398g00050
Zosma39g00140 Zosma39g00150 Zosma39g00170 Zosma39g00250 Zosma39g00450 Zosma39g00590 Zosma39g00620 Zosma39g00650 Zosma3g00110 Zosma3g00130 Zosma3g00160 Zosma3g00180 Zosma3g00190 Zosma3g00200 Zosma3g00360 Zosma3g00420 Zosma3g00480 Zosma3g00540 Zosma3g00600 Zosma3g00620 Zosma3g00670 Zosma3g00720 Zosma3g00810 Zosma3g00820 Zosma3g00840
Zosma3g00850 Zosma3g00960 Zosma3g01000 Zosma3g01010 Zosma3g01070 Zosma3g01100 Zosma3g01210 Zosma3g01280 Zosma3g01290 Zosma3g01300 Zosma3g01370 Zosma3g01410 Zosma3g01440 Zosma3g01450 Zosma3g01470 Zosma3g01480 Zosma3g01520 Zosma3g01710 Zosma3g01770 Zosma3g01810 Zosma3g01820 Zosma3g01870 Zosma3g01900 Zosma3g01920 Zosma3g01990
Zosma3g02000 Zosma3g02090 Zosma400g00040 Zosma401g00140 Zosma401g00210 Zosma408g00030 Zosma408g00060 Zosma408g00070 Zosma408g00110 Zosma408g00140 Zosma408g00150 Zosma408g00170 Zosma408g00190 Zosma409g00030 Zosma409g00110 Zosma409g00160 Zosma40g00220 Zosma40g00260 Zosma40g00290 Zosma40g00310 Zosma40g00340 Zosma40g00380 Zosma40g00390 Zosma40g00460 Zosma40g00550
Zosma40g00600 Zosma40g00660 Zosma410g00060 Zosma410g00070 Zosma413g00020 Zosma415g00010 Zosma415g00050 Zosma415g00130 Zosma415g00140 Zosma418g00020 Zosma418g00030 Zosma418g00050 Zosma418g00060 Zosma418g00070 Zosma418g00090 Zosma418g00130 Zosma418g00140 Zosma41g00035 Zosma41g00040 Zosma41g00060 Zosma41g00260 Zosma41g00290 Zosma41g00310 Zosma41g00330 Zosma41g00380
Zosma41g00390 Zosma41g00480 Zosma41g00500 Zosma41g00570 Zosma41g00590 Zosma41g00600 Zosma41g00610 Zosma41g00770 Zosma41g00880 Zosma41g00910 Zosma41g00920 Zosma41g01030 Zosma41g01200 Zosma41g01250 Zosma41g01280 Zosma41g01290 Zosma41g01320 Zosma41g01340 Zosma41g01370 Zosma422g00020 Zosma422g00030 Zosma423g00040 Zosma425g00040 Zosma425g00100 Zosma425g00110
Zosma425g00130 Zosma425g00200 Zosma426g00030 Zosma427g00010 Zosma427g00020 Zosma427g00110 Zosma427g00150 Zosma427g00160 Zosma428g00020 Zosma42g00020 Zosma42g00030 Zosma42g00120 Zosma42g00160 Zosma42g00200 Zosma42g00220 Zosma42g00240 Zosma42g00310 Zosma42g00330 Zosma42g00410 Zosma42g00440 Zosma42g00500 Zosma42g00600 Zosma42g00610 Zosma42g00630 Zosma42g00700
Zosma42g00710 Zosma42g00760 Zosma42g00770 Zosma42g00800 Zosma42g00860 Zosma42g01020 Zosma42g01120 Zosma42g01140 Zosma42g01280 Zosma430g00020 Zosma430g00040 Zosma431g00080 Zosma433g00010 Zosma434g00040 Zosma43g00020 Zosma43g00070 Zosma43g00100 Zosma43g00140 Zosma43g00150 Zosma43g00400 Zosma43g00410 Zosma43g00540 Zosma43g00580 Zosma43g00600 Zosma43g00610
Zosma43g00630 Zosma43g00640 Zosma43g00680 Zosma43g00830 Zosma43g00890 Zosma43g00900 Zosma43g00960 Zosma440g00030 Zosma440g00050 Zosma440g00080 Zosma440g00100 Zosma440g00150 Zosma4419g00010 Zosma442g00010 Zosma445g00010 Zosma445g00020 Zosma445g00040 Zosma446g00050 Zosma446g00130 Zosma446g00140 Zosma446g00150 Zosma44g00030 Zosma44g00040 Zosma44g00160 Zosma44g00310
Zosma44g00320 Zosma44g00570 Zosma44g00580 Zosma44g00590 Zosma44g00810 Zosma44g00930 Zosma44g00960 Zosma44g00990 Zosma44g01000 Zosma44g01020 Zosma44g01070 Zosma44g01120 Zosma44g01180 Zosma44g01230 Zosma44g01240 Zosma44g01300 Zosma44g01310 Zosma44g01380 Zosma44g01420 Zosma44g01550 Zosma450g00030 Zosma451g00040 Zosma452g00040 Zosma452g00050 Zosma452g00090
Zosma452g00110 Zosma452g00150 Zosma452g00160 Zosma454g00010 Zosma456g00090 Zosma45g00060 Zosma45g00180 Zosma45g00240 Zosma45g00250 Zosma45g00290 Zosma45g00420 Zosma45g00530 Zosma45g00590 Zosma45g00640 Zosma45g00650 Zosma45g00660 Zosma45g00680 Zosma45g00750 Zosma45g00770 Zosma460g00040 Zosma460g00050 Zosma462g00020 Zosma463g00040 Zosma465g00010 Zosma467g00170
Zosma468g00010 Zosma468g00020 Zosma46g00030 Zosma46g00040 Zosma46g00050 Zosma46g00060 Zosma46g00070 Zosma46g00080 Zosma46g00130 Zosma46g00140 Zosma46g00150 Zosma46g00170 Zosma46g00180 Zosma46g00400 Zosma46g00410 Zosma46g00420 Zosma46g00430 Zosma46g00450 Zosma46g00480 Zosma46g00530 Zosma46g00670 Zosma470g00010 Zosma473g00010 Zosma474g00040 Zosma474g00050
Zosma474g00070 Zosma477g00180 Zosma47g00050 Zosma47g00080 Zosma47g00140 Zosma47g00150 Zosma47g00200 Zosma47g00210 Zosma47g00220 Zosma47g00230 Zosma47g00290 Zosma47g00370 Zosma47g00430 Zosma47g00500 Zosma47g00510 Zosma47g00570 Zosma47g00590 Zosma47g00700 Zosma486g00020 Zosma486g00050 Zosma486g00080 Zosma486g00110 Zosma486g00130 Zosma486g00140 Zosma486g00150
Zosma486g00160 Zosma48g00010 Zosma48g00030 Zosma48g00070 Zosma48g00250 Zosma48g00420 Zosma48g00530 Zosma48g00730 Zosma48g00770 Zosma48g00830 Zosma490g00070 Zosma495g00030 Zosma495g00080 Zosma49g00020 Zosma49g00180 Zosma49g00200 Zosma49g00330 Zosma49g00360 Zosma49g00480 Zosma49g00530 Zosma49g00580 Zosma49g00630 Zosma49g00650 Zosma49g00660 Zosma49g00700
Zosma49g00750 Zosma49g00770 Zosma49g00800 Zosma49g00830 Zosma49g00920 Zosma49g00950 Zosma49g00980 Zosma49g01000 Zosma49g01050 Zosma49g01070 Zosma49g01080 Zosma49g01110 Zosma49g01120 Zosma49g01130 Zosma49g01150 Zosma49g01160 Zosma4g00020 Zosma4g00030 Zosma4g00040 Zosma4g00050 Zosma4g00120 Zosma4g00150 Zosma4g00160 Zosma4g00180 Zosma4g00200
Zosma4g00240 Zosma4g00250 Zosma4g00310 Zosma4g00330 Zosma4g00340 Zosma4g00380 Zosma4g00440 Zosma4g00450 Zosma4g00460 Zosma4g00470 Zosma4g00560 Zosma4g00600 Zosma4g00650 Zosma4g00660 Zosma4g00690 Zosma4g00820 Zosma4g00830 Zosma4g00880 Zosma4g00890 Zosma4g00940 Zosma4g01080 Zosma4g01180 Zosma4g01240 Zosma4g01290 Zosma4g01360
Zosma4g01410 Zosma4g01430 Zosma4g01530 Zosma4g01600 Zosma4g01610 Zosma4g01640 Zosma4g01720 Zosma4g01740 Zosma4g01750 Zosma4g01790 Zosma4g01800 Zosma4g01820 Zosma4g01900 Zosma4g01910 Zosma4g01920 Zosma4g01970 Zosma4g01980 Zosma4g02100 Zosma4g02190 Zosma503g00030 Zosma507g00020 Zosma50g00030 Zosma50g00060 Zosma50g00070 Zosma50g00110
Zosma50g00130 Zosma50g00140 Zosma50g00190 Zosma50g00430 Zosma50g00440 Zosma50g00490 Zosma50g00660 Zosma50g00680 Zosma50g00710 Zosma50g00780 Zosma50g00830 Zosma50g00960 Zosma50g00970 Zosma50g01080 Zosma519g00010 Zosma519g00030 Zosma51g00050 Zosma51g00090 Zosma51g00130 Zosma51g00190 Zosma51g00210 Zosma51g00220 Zosma51g00280 Zosma51g00390 Zosma51g00430
Zosma51g00440 Zosma51g00500 Zosma522g00040 Zosma522g00050 Zosma522g00060 Zosma524g00010 Zosma524g00020 Zosma52g00090 Zosma52g00190 Zosma52g00240 Zosma52g00340 Zosma52g00370 Zosma52g00380 Zosma52g00400 Zosma52g00540 Zosma52g00550 Zosma52g00610 Zosma52g00630 Zosma52g00770 Zosma52g00780 Zosma52g00890 Zosma52g00940 Zosma52g00990 Zosma52g01000 Zosma52g01070
Zosma52g01130 Zosma52g01200 Zosma52g01210 Zosma52g01270 Zosma52g01280 Zosma52g01390 Zosma52g01400 Zosma52g01430 Zosma530g00020 Zosma530g00040 Zosma532g00010 Zosma537g00050 Zosma537g00060 Zosma538g00010 Zosma538g00030 Zosma53g00020 Zosma53g00030 Zosma53g00310 Zosma53g00470 Zosma53g00570 Zosma53g00620 Zosma53g00680 Zosma53g00690 Zosma53g00700 Zosma53g00730
Zosma53g00810 Zosma53g00820 Zosma53g00830 Zosma53g00900 Zosma53g00920 Zosma53g00930 Zosma53g00970 Zosma53g01000 Zosma545g00020 Zosma545g00080 Zosma547g00020 Zosma548g00040 Zosma54g00030 Zosma54g00060 Zosma54g00070 Zosma54g00150 Zosma54g00220 Zosma54g00350 Zosma54g00360 Zosma54g00550 Zosma54g00560 Zosma54g00620 Zosma54g00700 Zosma54g00710 Zosma54g00740
Zosma54g00770 Zosma54g00870 Zosma54g00900 Zosma54g00910 Zosma54g00930 Zosma54g00940 Zosma54g00950 Zosma54g00980 Zosma54g00990 Zosma54g01040 Zosma54g01060 Zosma54g01090 Zosma54g01120 Zosma54g01130 Zosma54g01140 Zosma54g01190 Zosma54g01210 Zosma550g00010 Zosma552g00060 Zosma553g00010 Zosma554g00010 Zosma558g00050 Zosma558g00080 Zosma55g00010 Zosma55g00030
Zosma55g00050 Zosma55g00060 Zosma55g00150 Zosma55g00230 Zosma55g00280 Zosma55g00290 Zosma55g00300 Zosma55g00340 Zosma55g00350 Zosma55g00360 Zosma55g00380 Zosma55g00490 Zosma55g00500 Zosma55g00540 Zosma55g00550 Zosma55g00570 Zosma55g00590 Zosma55g00600 Zosma55g00690 Zosma55g00730 Zosma55g00750 Zosma561g00010 Zosma564g00030 Zosma56g00060 Zosma56g00070
Zosma56g00080 Zosma56g00130 Zosma56g00280 Zosma56g00410 Zosma56g00420 Zosma56g00440 Zosma56g00450 Zosma56g00470 Zosma56g00480 Zosma56g00620 Zosma56g00700 Zosma56g00710 Zosma56g00740 Zosma56g00870 Zosma56g01150 Zosma56g01200 Zosma56g01230 Zosma56g01240 Zosma56g01260 Zosma56g01290 Zosma56g01320 Zosma56g01400 Zosma56g01450 Zosma56g01460 Zosma56g01500
Zosma56g01530 Zosma56g01550 Zosma56g01570 Zosma573g00010 Zosma573g00050 Zosma5769g00010 Zosma576g00010 Zosma57g00160 Zosma57g00230 Zosma57g00260 Zosma57g00380 Zosma57g00430 Zosma57g00710 Zosma584g00010 Zosma58g00060 Zosma58g00070 Zosma58g00080 Zosma58g00140 Zosma58g00180 Zosma58g00190 Zosma58g00230 Zosma58g00360 Zosma58g00400 Zosma58g00410 Zosma58g00720
Zosma58g00740 Zosma58g00790 Zosma58g00860 Zosma58g00940 Zosma58g00970 Zosma58g00980 Zosma59g00090 Zosma59g00100 Zosma59g00110 Zosma59g00170 Zosma59g00190 Zosma59g00220 Zosma59g00290 Zosma59g00370 Zosma59g00380 Zosma59g00510 Zosma59g00580 Zosma59g00620 Zosma59g00720 Zosma5g00110 Zosma5g00310 Zosma5g00370 Zosma5g00420 Zosma5g00490 Zosma5g00610
Zosma5g00660 Zosma5g00760 Zosma5g00770 Zosma5g00850 Zosma5g01050 Zosma5g01060 Zosma5g01100 Zosma5g01110 Zosma5g01160 Zosma5g01170 Zosma5g01190 Zosma5g01210 Zosma5g01240 Zosma5g01260 Zosma5g01280 Zosma5g01290 Zosma5g01310 Zosma5g01380 Zosma5g01490 Zosma5g01530 Zosma5g01580 Zosma5g01630 Zosma5g01810 Zosma5g01830 Zosma5g01840
Zosma5g01850 Zosma5g01860 Zosma5g01870 Zosma5g01890 Zosma5g01900 Zosma5g01910 Zosma5g01920 Zosma5g01940 Zosma5g02070 Zosma5g02120 Zosma5g02180 Zosma5g02290 Zosma5g02330 Zosma5g02340 Zosma5g02350 Zosma5g02370 Zosma5g02410 Zosma5g02480 Zosma5g02490 Zosma5g02520 Zosma5g02540 Zosma5g02570 Zosma5g02580 Zosma5g02590 Zosma5g02610
Zosma5g02620 Zosma5g02740 Zosma5g02750 Zosma5g02780 Zosma5g02800 Zosma5g02830 Zosma5g02840 Zosma5g02870 Zosma5g02890 Zosma5g02900 Zosma5g02960 Zosma5g02970 Zosma5g03050 Zosma600g00010 Zosma605g00040 Zosma60g00020 Zosma60g00220 Zosma60g00230 Zosma60g00270 Zosma60g00280 Zosma60g00330 Zosma60g00440 Zosma60g00460 Zosma60g00470 Zosma60g00480
Zosma60g00500 Zosma61g00050 Zosma61g00090 Zosma621g00010 Zosma623g00020 Zosma628g00010 Zosma628g00030 Zosma62g00070 Zosma62g00200 Zosma62g00220 Zosma62g00320 Zosma62g00390 Zosma63g00030 Zosma63g00040 Zosma63g00080 Zosma63g00140 Zosma63g00220 Zosma63g00240 Zosma63g00340 Zosma63g00400 Zosma63g00480 Zosma63g00650 Zosma63g00700 Zosma642g00010 Zosma643g00030
Zosma6476g00010 Zosma64g00010 Zosma64g00050 Zosma64g00090 Zosma64g00200 Zosma64g00210 Zosma64g00220 Zosma64g00380 Zosma64g00390 Zosma64g00400 Zosma64g00410 Zosma64g00470 Zosma64g00480 Zosma64g00490 Zosma64g00500 Zosma64g00660 Zosma64g00720 Zosma64g00830 Zosma64g00850 Zosma64g00910 Zosma655g00010 Zosma65g00100 Zosma65g00200 Zosma65g00230 Zosma65g00250
Zosma65g00270 Zosma65g00280 Zosma65g00320 Zosma65g00340 Zosma65g00350 Zosma65g00370 Zosma65g00390 Zosma65g00460 Zosma65g00490 Zosma65g00520 Zosma65g00590 Zosma65g00600 Zosma65g00610 Zosma65g00770 Zosma65g00810 Zosma65g00850 Zosma65g00860 Zosma65g00900 Zosma65g00910 Zosma65g00960 Zosma65g00990 Zosma65g01030 Zosma65g01040 Zosma65g01100 Zosma66g00010
Zosma66g00070 Zosma66g00080 Zosma66g00120 Zosma66g00180 Zosma66g00190 Zosma66g00210 Zosma66g00330 Zosma66g00340 Zosma66g00350 Zosma66g00390 Zosma66g00490 Zosma678g00030 Zosma67g00030 Zosma67g00060 Zosma67g00100 Zosma67g00150 Zosma67g00170 Zosma67g00180 Zosma67g00190 Zosma67g00350 Zosma67g00440 Zosma67g00450 Zosma67g00520 Zosma67g00600 Zosma67g00670
Zosma67g00680 Zosma68g00040 Zosma68g00100 Zosma68g00140 Zosma68g00220 Zosma68g00230 Zosma68g00270 Zosma68g00300 Zosma68g00350 Zosma68g00380 Zosma68g00390 Zosma68g00430 Zosma68g00590 Zosma68g00600 Zosma68g00630 Zosma68g00670 Zosma68g00680 Zosma68g00750 Zosma68g00790 Zosma68g00800 Zosma68g00820 Zosma68g00860 Zosma68g00870 Zosma68g00880 Zosma68g00890
Zosma68g00930 Zosma694g00030 Zosma69g00030 Zosma69g00050 Zosma69g00060 Zosma69g00110 Zosma69g00150 Zosma69g00160 Zosma69g00350 Zosma69g00360 Zosma69g00380 Zosma69g00390 Zosma69g00400 Zosma69g00420 Zosma69g00540 Zosma69g00550 Zosma69g00630 Zosma69g00640 Zosma69g00660 Zosma69g00750 Zosma69g00760 Zosma69g00910 Zosma6g00020 Zosma6g00090 Zosma6g00100
Zosma6g00160 Zosma6g00200 Zosma6g00210 Zosma6g00220 Zosma6g00270 Zosma6g00320 Zosma6g00390 Zosma6g00400 Zosma6g00440 Zosma6g00610 Zosma6g00620 Zosma6g00660 Zosma6g00680 Zosma6g00800 Zosma6g00810 Zosma6g00820 Zosma6g00870 Zosma6g00910 Zosma6g00920 Zosma6g00950 Zosma6g00970 Zosma6g01150 Zosma6g01160 Zosma6g01300 Zosma6g01320
Zosma6g01450 Zosma6g01550 Zosma6g01560 Zosma6g01610 Zosma6g01640 Zosma6g01650 Zosma6g01740 Zosma6g01750 Zosma6g01790 Zosma6g01830 Zosma6g01840 Zosma6g01970 Zosma6g01980 Zosma6g02170 Zosma6g02190 Zosma6g02420 Zosma70g00060 Zosma70g00070 Zosma70g00080 Zosma70g00260 Zosma70g00330 Zosma70g00410 Zosma70g00470 Zosma70g00590 Zosma70g00600
Zosma70g00630 Zosma70g00640 Zosma70g00650 Zosma70g00660 Zosma70g00670 Zosma70g00750 Zosma70g00790 Zosma70g00810 Zosma70g00830 Zosma71g00020 Zosma71g00160 Zosma71g00170 Zosma71g00180 Zosma71g00190 Zosma71g00440 Zosma721g00040 Zosma722g00060 Zosma72g00050 Zosma72g00070 Zosma72g00080 Zosma72g00130 Zosma72g00140 Zosma72g00160 Zosma72g00250 Zosma72g00390
Zosma72g00400 Zosma72g00480 Zosma72g00500 Zosma72g00510 Zosma72g00520 Zosma72g00530 Zosma72g00580 Zosma72g00710 Zosma72g00760 Zosma730g00030 Zosma738g00010 Zosma73g00050 Zosma73g00070 Zosma73g00100 Zosma73g00140 Zosma7415g00010 Zosma74g00050 Zosma74g00110 Zosma74g00120 Zosma74g00150 Zosma74g00200 Zosma74g00220 Zosma74g00260 Zosma74g00280 Zosma74g00310
Zosma74g00380 Zosma74g00440 Zosma74g00450 Zosma74g00460 Zosma74g00470 Zosma74g00480 Zosma74g00620 Zosma74g00790 Zosma74g00810 Zosma74g00820 Zosma74g00910 Zosma74g00920 Zosma74g01220 Zosma75g00050 Zosma75g00160 Zosma75g00260 Zosma75g00290 Zosma75g00300 Zosma75g00450 Zosma75g00460 Zosma75g00490 Zosma75g00530 Zosma75g00540 Zosma75g00570 Zosma75g00580
Zosma75g00590 Zosma75g00680 Zosma75g00690 Zosma75g00710 Zosma75g00720 Zosma75g00740 Zosma7655g00010 Zosma767g00010 Zosma767g00020 Zosma76g00020 Zosma76g00060 Zosma76g00120 Zosma76g00150 Zosma76g00190 Zosma76g00280 Zosma76g00330 Zosma76g00340 Zosma76g00390 Zosma76g00470 Zosma76g00510 Zosma76g00560 Zosma76g00630 Zosma76g00710 Zosma76g00760 Zosma76g00770
Zosma76g00800 Zosma76g00810 Zosma76g00950 Zosma76g01020 Zosma76g01030 Zosma76g01040 Zosma76g01070 Zosma778g00020 Zosma778g00030 Zosma77g00040 Zosma77g00050 Zosma77g00120 Zosma77g00150 Zosma77g00260 Zosma77g00270 Zosma77g00360 Zosma77g00400 Zosma77g00430 Zosma77g00450 Zosma77g00470 Zosma77g00560 Zosma77g00570 Zosma77g00730 Zosma77g00880 Zosma77g00910
Zosma77g00920 Zosma77g00940 Zosma77g00950 Zosma77g00960 Zosma782g00020 Zosma78g00060 Zosma78g00120 Zosma78g00160 Zosma78g00190 Zosma78g00250 Zosma78g00260 Zosma78g00280 Zosma78g00290 Zosma78g00390 Zosma78g00400 Zosma78g00430 Zosma78g00440 Zosma78g00450 Zosma78g00460 Zosma78g00510 Zosma78g00580 Zosma78g00660 Zosma78g00670 Zosma78g00680 Zosma78g00740
Zosma78g00830 Zosma78g00840 Zosma78g00860 Zosma78g00870 Zosma78g00880 Zosma78g00910 Zosma78g00920 Zosma78g00930 Zosma78g00980 Zosma797g00010 Zosma798g00010 Zosma79g00050 Zosma79g00080 Zosma79g00090 Zosma79g00100 Zosma79g00110 Zosma79g00120 Zosma79g00150 Zosma79g00160 Zosma79g00180 Zosma79g00310 Zosma79g00430 Zosma79g00440 Zosma79g00500 Zosma79g00520
Zosma79g00590 Zosma79g00610 Zosma79g00620 Zosma79g00640 Zosma7g00130 Zosma7g00240 Zosma7g00260 Zosma7g00280 Zosma7g00410 Zosma7g00460 Zosma7g00490 Zosma7g00610 Zosma7g00670 Zosma7g00760 Zosma7g00800 Zosma7g00850 Zosma7g00970 Zosma7g00980 Zosma7g01090 Zosma7g01100 Zosma7g01110 Zosma7g01140 Zosma7g01150 Zosma7g01320 Zosma7g01350
Zosma7g01450 Zosma7g01470 Zosma7g01480 Zosma7g01510 Zosma7g01520 Zosma7g01530 Zosma7g01550 Zosma7g01560 Zosma7g01590 Zosma7g01620 Zosma7g01690 Zosma7g01730 Zosma7g01820 Zosma7g01850 Zosma7g01900 Zosma80g00080 Zosma80g00090 Zosma80g00100 Zosma80g00110 Zosma80g00140 Zosma80g00160 Zosma80g00190 Zosma80g00220 Zosma80g00250 Zosma80g00310
Zosma80g00400 Zosma80g00440 Zosma80g00450 Zosma80g00580 Zosma8124g00010 Zosma81g00090 Zosma81g00110 Zosma81g00130 Zosma81g00190 Zosma81g00210 Zosma81g00290 Zosma81g00320 Zosma81g00360 Zosma81g00390 Zosma81g00400 Zosma81g00560 Zosma81g00680 Zosma81g00710 Zosma81g01000 Zosma81g01030 Zosma81g01060 Zosma81g01130 Zosma81g01150 Zosma81g01210 Zosma81g01240
Zosma82g00060 Zosma82g00070 Zosma82g00080 Zosma82g00110 Zosma82g00180 Zosma82g00220 Zosma82g00330 Zosma82g00340 Zosma82g00400 Zosma82g00420 Zosma82g00480 Zosma82g00540 Zosma82g00630 Zosma82g00660 Zosma82g00670 Zosma82g00710 Zosma82g00780 Zosma82g00820 Zosma82g00880 Zosma82g00890 Zosma82g00930 Zosma83g00060 Zosma83g00100 Zosma83g00110 Zosma83g00190
Zosma83g00210 Zosma83g00230 Zosma83g00250 Zosma83g00270 Zosma83g00340 Zosma83g00400 Zosma83g00410 Zosma83g00470 Zosma83g00500 Zosma83g00510 Zosma83g00520 Zosma83g00560 Zosma83g00600 Zosma83g00610 Zosma84g00070 Zosma84g00140 Zosma84g00150 Zosma84g00180 Zosma84g00240 Zosma84g00320 Zosma84g00350 Zosma84g00370 Zosma84g00380 Zosma84g00410 Zosma84g00660
Zosma85g00050 Zosma85g00120 Zosma85g00160 Zosma85g00190 Zosma85g00330 Zosma85g00340 Zosma85g00380 Zosma85g00390 Zosma85g00590 Zosma85g00610 Zosma85g00620 Zosma85g00650 Zosma85g00660 Zosma85g00720 Zosma85g00780 Zosma85g00790 Zosma85g00920 Zosma85g00930 Zosma85g01030 Zosma85g01080 Zosma85g01120 Zosma85g01180 Zosma85g01190 Zosma85g01250 Zosma86g00050
Zosma86g00060 Zosma86g00150 Zosma86g00180 Zosma86g00200 Zosma86g00210 Zosma86g00270 Zosma86g00300 Zosma86g00310 Zosma86g00330 Zosma86g00480 Zosma86g00500 Zosma86g00550 Zosma86g00560 Zosma86g00580 Zosma86g00600 Zosma86g00660 Zosma86g00700 Zosma87g00060 Zosma87g00170 Zosma87g00220 Zosma87g00230 Zosma87g00240 Zosma87g00250 Zosma87g00280 Zosma87g00290
Zosma87g00300 Zosma87g00400 Zosma87g00450 Zosma87g00510 Zosma87g00550 Zosma87g00670 Zosma87g00680 Zosma87g00770 Zosma87g00810 Zosma87g00820 Zosma87g00930 Zosma87g00970 Zosma87g00980 Zosma88g00160 Zosma88g00170 Zosma88g00270 Zosma88g00280 Zosma88g00290 Zosma88g00480 Zosma88g00490 Zosma88g00520 Zosma88g00660 Zosma89g00040 Zosma89g00070 Zosma89g00160
Zosma89g00190 Zosma89g00240 Zosma89g00250 Zosma89g00420 Zosma89g00440 Zosma89g00470 Zosma89g00480 Zosma89g00580 Zosma89g00670 Zosma89g00680 Zosma89g00690 Zosma89g00720 Zosma89g00740 Zosma89g00810 Zosma89g00830 Zosma89g00870 Zosma89g00900 Zosma89g00910 Zosma89g00920 Zosma89g00940 Zosma89g00960 Zosma89g01000 Zosma89g01010 Zosma89g01310 Zosma8g00010
Zosma8g00040 Zosma8g00140 Zosma8g00150 Zosma8g00320 Zosma8g00430 Zosma8g00540 Zosma8g00550 Zosma8g00630 Zosma8g00710 Zosma8g00820 Zosma8g00930 Zosma8g00990 Zosma8g01010 Zosma8g01130 Zosma8g01180 Zosma8g01260 Zosma8g01300 Zosma8g01310 Zosma8g01350 Zosma8g01440 Zosma8g01470 Zosma8g01680 Zosma8g01690 Zosma8g01710 Zosma8g01810
Zosma8g01820 Zosma8g01850 Zosma8g01950 Zosma8g01960 Zosma90g00170 Zosma90g00240 Zosma90g00250 Zosma91g00020 Zosma91g00030 Zosma91g00050 Zosma91g00080 Zosma91g00130 Zosma91g00170 Zosma91g00260 Zosma91g00270 Zosma91g00280 Zosma91g00370 Zosma91g00450 Zosma91g00540 Zosma91g00810 Zosma91g00840 Zosma91g00850 Zosma91g00880 Zosma91g00900 Zosma91g00910
Zosma920g00020 Zosma924g00010 Zosma92g00110 Zosma92g00120 Zosma92g00130 Zosma92g00260 Zosma92g00310 Zosma92g00320 Zosma92g00360 Zosma92g00830 Zosma92g00910 Zosma93g00120 Zosma93g00160 Zosma93g00210 Zosma93g00320 Zosma93g00410 Zosma93g00500 Zosma93g00540 Zosma93g00570 Zosma93g00670 Zosma93g00700 Zosma93g00710 Zosma93g00730 Zosma93g00790 Zosma93g00930
Zosma93g00980 Zosma93g00990 Zosma94g00030 Zosma94g00170 Zosma94g00260 Zosma94g00330 Zosma94g00360 Zosma94g00370 Zosma94g00380 Zosma94g00570 Zosma95g00050 Zosma95g00070 Zosma95g00100 Zosma95g00130 Zosma95g00140 Zosma95g00180 Zosma95g00330 Zosma95g00390 Zosma95g00410 Zosma95g00440 Zosma95g00450 Zosma95g00470 Zosma95g00490 Zosma95g00510 Zosma95g00610
Zosma95g00710 Zosma96g00050 Zosma96g00150 Zosma96g00160 Zosma96g00260 Zosma96g00290 Zosma96g00380 Zosma96g00420 Zosma96g00440 Zosma96g00490 Zosma96g00630 Zosma96g00690 Zosma96g00720 Zosma96g00730 Zosma970g00020 Zosma97g00100 Zosma97g00230 Zosma97g00280 Zosma97g00300 Zosma97g00320 Zosma97g00340 Zosma97g00350 Zosma97g00380 Zosma97g00440 Zosma97g00450
Zosma97g00470 Zosma97g00500 Zosma97g00520 Zosma97g00620 Zosma97g00640 Zosma97g00650 Zosma97g00680 Zosma97g00690 Zosma97g00710 Zosma97g00760 Zosma97g00770 Zosma97g00780 Zosma97g00860 Zosma983g00010 Zosma9891g00010 Zosma98g00040 Zosma98g00050 Zosma98g00060 Zosma98g00110 Zosma98g00160 Zosma98g00170 Zosma98g00180 Zosma98g00200 Zosma98g00210 Zosma98g00240
Zosma98g00270 Zosma98g00320 Zosma98g00380 Zosma98g00390 Zosma98g00530 Zosma98g00570 Zosma99g00010 Zosma99g00040 Zosma99g00050 Zosma99g00070 Zosma99g00080 Zosma99g00100 Zosma99g00160 Zosma99g00170 Zosma99g00200 Zosma99g00210 Zosma99g00450 Zosma99g00510 Zosma99g00570 Zosma99g00600 Zosma99g00790 Zosma99g00800 Zosma99g00920 Zosma99g00990 Zosma99g01020
Zosma9g00080 Zosma9g00160 Zosma9g00300 Zosma9g00340 Zosma9g00450 Zosma9g00470 Zosma9g00570 Zosma9g00580 Zosma9g00600 Zosma9g00720 Zosma9g00730 Zosma9g00740 Zosma9g00750 Zosma9g00770 Zosma9g00780 Zosma9g00790 Zosma9g00800 Zosma9g00810 Zosma9g00840 Zosma9g00860 Zosma9g00880 Zosma9g00920 Zosma9g00950 Zosma9g00960 Zosma9g00970
Zosma9g01050 Zosma9g01060 Zosma9g01080 Zosma9g01120 Zosma9g01190 Zosma9g01220 Zosma9g01420 Zosma9g01480 Zosma9g01500 Zosma9g01540 Zosma9g01550 Zosma9g01580 Zosma9g01620 Zosma9g01650 Zosma9g01670 Zosma9g01690
